One subsystem of Photobacterium_phosphoreum_S39_bc34__testmultiplegenomes.RAST.fbamodel (TheMEMOLab/SalmonMicrobialGenomeAtlas_SMGA), a genome-scale metabolic model of Photobacterium phosphoreum: 9 reactions and 13 genes.
The model file names no subsystems; reactions are grouped by the subsystem or pathway that their identifiers have in BiGG, VMH, KEGG or MetaCyc, so a group may be only a fragment of its pathway.

1. ATP:D-tagatose-6-phosphate 1-phosphotransferase, EC 2.7.1.11, 2.7.1.144, 2.7.1.56
   ATP + D-Tagatose 6-phosphate ⇌ ADP + H+ + D-Tagatose 1,6-biphosphate  (cytosol_0)
   Genes: Photobacterium_phosphoreum_S39_bc34__testmultiplegenomes.RAST.CDS.2025

2. D tagatose 1 6 bisphosphate D glyceraldehyde 3 phosphate lyase glycerone phosphate forming, EC 4.1.2.40
   D-Tagatose 1,6-biphosphate ⇌ Glycerone-phosphate + Glyceraldehyde3-phosphate  (cytosol_0)
   Genes: Photobacterium_phosphoreum_S39_bc34__testmultiplegenomes.RAST.CDS.4181 or Photobacterium_phosphoreum_S39_bc34__testmultiplegenomes.RAST.CDS.3082

3. UDPglucose 4-epimerase, EC 5.1.3.2
   UDP-glucose ⇌ UDP-galactose  (cytosol_0)
   Genes: Photobacterium_phosphoreum_S39_bc34__testmultiplegenomes.RAST.CDS.2631 or Photobacterium_phosphoreum_S39_bc34__testmultiplegenomes.RAST.CDS.3655

4. UDPglucose:alpha-D-galactose-1-phosphate uridylyltransferase, EC 2.7.7.12
   UDP-glucose + D-Galactose 1-phosphate ⇌ UDP-galactose + Glucose-1-phosphate  (cytosol_0)
   Genes: Photobacterium_phosphoreum_S39_bc34__testmultiplegenomes.RAST.CDS.69

5. sucrose glucohydrolase, EC 3.2.1.10, 3.2.1.20, 3.2.1.48
   H2O + Sucrose → D-Glucose + D-Fructose  (cytosol_0)
   Genes: Photobacterium_phosphoreum_S39_bc34__testmultiplegenomes.RAST.CDS.4456

6. Protein-N(pai)-phosphohistidine:sugar N(pai)-phosphotransferase, EC 2.7.1.69
   Dulcose + Protein N-pros-phosphohistidine ⇌ Galactitol 1-phosphate + Protein histidine  (cytosol_0)
   Genes: (Photobacterium_phosphoreum_S39_bc34__testmultiplegenomes.RAST.CDS.2569 or Photobacterium_phosphoreum_S39_bc34__testmultiplegenomes.RAST.CDS.4282) or Photobacterium_phosphoreum_S39_bc34__testmultiplegenomes.RAST.CDS.3794

7. N-Acetyl-D-galactosamine 6-phosphate amidohydrolase, EC 3.5.1.25
   H2O + N-Acetyl-D-galactosamine 6-phosphate ⇌ Acetate + D-Galactosamine 6-phosphate  (cytosol_0)
   Genes: Photobacterium_phosphoreum_S39_bc34__testmultiplegenomes.RAST.CDS.3523 or Photobacterium_phosphoreum_S39_bc34__testmultiplegenomes.RAST.CDS.3088

8. ATP:D-galactose 1-phosphotransferase, EC 2.7.1.6
   ATP + Galactose → ADP + H+ + D-Galactose 1-phosphate  (cytosol_0)
   Genes: Photobacterium_phosphoreum_S39_bc34__testmultiplegenomes.RAST.CDS.70

9. UTP alpha D galactose 1 phosphate uridylyltransferase, EC 2.7.7.10
   UTP + D-Galactose 1-phosphate → PPi + UDP-galactose  (cytosol_0)
   Genes: Photobacterium_phosphoreum_S39_bc34__testmultiplegenomes.RAST.CDS.69

Genes: Photobacterium_phosphoreum_S39_bc34__testmultiplegenomes.RAST.CDS.2025, Photobacterium_phosphoreum_S39_bc34__testmultiplegenomes.RAST.CDS.2631, Photobacterium_phosphoreum_S39_bc34__testmultiplegenomes.RAST.CDS.3655, Photobacterium_phosphoreum_S39_bc34__testmultiplegenomes.RAST.CDS.4181, Photobacterium_phosphoreum_S39_bc34__testmultiplegenomes.RAST.CDS.3082, Photobacterium_phosphoreum_S39_bc34__testmultiplegenomes.RAST.CDS.4456, Photobacterium_phosphoreum_S39_bc34__testmultiplegenomes.RAST.CDS.2569, Photobacterium_phosphoreum_S39_bc34__testmultiplegenomes.RAST.CDS.4282, Photobacterium_phosphoreum_S39_bc34__testmultiplegenomes.RAST.CDS.3794, Photobacterium_phosphoreum_S39_bc34__testmultiplegenomes.RAST.CDS.69, Photobacterium_phosphoreum_S39_bc34__testmultiplegenomes.RAST.CDS.3523, Photobacterium_phosphoreum_S39_bc34__testmultiplegenomes.RAST.CDS.3088, Photobacterium_phosphoreum_S39_bc34__testmultiplegenomes.RAST.CDS.70

Subsystem: Galactose metabolism